A KEGG organism pathway
Organism: Proteus terrae subsp. cibarius (Prokaryotes > Bacteria > Enterobacteria > Proteus)
Projected from a reference pathway through KEGG orthologs, so not all of it need apply to this organism.

Genes
  secY (F9282_00750): preprotein translocase subunit SecY [K03076]
  secE (F9282_18130): preprotein translocase subunit SecE [K03073]
  secG (F9282_01435): preprotein translocase subunit SecG [K03075]
  secD (F9282_03165): protein translocase subunit SecD [K03072]
  secF (F9282_03170): protein translocase subunit SecF [K03074]
  yajC (F9282_03160): preprotein translocase subunit YajC [K03210]
  yidC (F9282_19835): membrane protein insertase YidC [K03217]
  secA (F9282_13800): preprotein translocase subunit SecA [K03070; EC 7.4.2.8]
  secB (F9282_00250): protein-export chaperone SecB [K03071]
  secM (F9282_13805): secA regulator SecM [K13301]
  F9282_04450: signal recognition particle protein [K03106; EC 3.6.5.4]
  ffs (F9282_03405): signal recognition particle sRNA small type [K01983]
  ftsY (F9282_02235): signal recognition particle-docking protein FtsY [K03110]
  tatA (F9282_01885): twin-arginine translocase TatA/TatE family subunit [K03116]
  tatB (F9282_01890): Sec-independent protein translocase subunit TatB [K03117]
  tatC (F9282_01895): Sec-independent protein translocase subunit TatC [K03118]
  lepB (F9282_13215): signal peptidase I [K03100; EC 3.4.21.89]
  F9282_02915: lipoprotein signal peptidase [K03101; EC 3.4.23.36]

This pathway is Protein export - Proteus terrae subsp. cibarius.
KEGG pathway pcib03060
Class: Genetic Information Processing > Folding, sorting and degradation

The protein export is the active transport of proteins from the cytoplasm to the exterior of the cell, or to the periplasmic compartment in Gram-negative bacteria. The sec dependent pathway is the general protein export system that transports newly synthesized proteins into or across the cell membrane. The translocation channel is formed from a conserved trimeric membrane protein complex, called the Sec61/SecY complex. The twin-arginine translocation (Tat) pathway is another protein transport system that transports folded proteins in bacteria, archaea, and chloroplasts. Many Tat systems comprise three functionally different membrane proteins, TatA, TatB, and TatC, but TatA and TatE seem to have overlapping functions, with TatA having by far the more important role.
